Serine biosynthesis in Gracilibacillus salitolerans SCU50

Genome GCF_009650095.1 (Bacilli); 3 of 4 orthologous groups present.

- SerA, Phosphoglycerate dehydrogenase (COG0111; EC 1.1.1.95): GI584_RS05535 (WP_153790535.1, 312 aa), GI584_RS06590 (WP_153790707.1, 310 aa), GI584_RS08195 (WP_100361142.1, 331 aa), GI584_RS16635 (WP_153791917.1, 330 aa), GI584_RS19310 (WP_153792258.1, 320 aa), GI584_RS19975 (WP_228552289.1, 317 aa), GI584_RS23630 (WP_153792864.1, 528 aa)
  (2R)-3-phosphoglycerate + NAD(+) = 3-phosphooxypyruvate + NADH + H(+)
- SerC, Phosphoserine aminotransferase (COG1932; EC 2.6.1.52): GI584_RS22620 (WP_153793050.1, 359 aa)
  (1) O-phospho-L-serine + 2-oxoglutarate = 3-phosphooxypyruvate + L-glutamate. (2) 4-(phosphooxy)-L-threonine + 2-oxoglutarate = (R)-3-hydroxy-2-oxo-4-phosphooxybutanoate + L-glutamate
- GlyA, Glycine/serine hydroxymethyltransferase (COG0112; EC 2.1.2.1): GI584_RS20870 (WP_153792497.1, 411 aa)
  (6R)-5,10-methylene-5,6,7,8-tetrahydrofolate + glycine + H2O = (6S)-5,6,7,8-tetrahydrofolate + L-serine
Not found in this genome: SerB (COG0560)
